Abca6
Organism: Rattus norvegicus (translated from human by orthology)
Identifier: M0R890

Regulation collected from pathway and interaction resources:
- Foxp3 regulates transcription of Abca6 [HTRIdb; PMID 20554955]